A KEGG organism pathway
Organism: Phytobacter sp. MRY16-398 (Prokaryotes > Bacteria > Enterobacteria > Phytobacter)
Genes are placed on KEGG's reference pathway by orthology. The organism may not use every step.

[Reaction sequence 1]
1) Nitrate <=> Nitrite. Nitrite + Acceptor + H2O <=> Nitrate + Reduced acceptor (R00798, EC 1.7.99.-). Catalysed by nitrate reductase / nitrite oxidoreductase, alpha subunit: MRY16398_30990; nitrate reductase / nitrite oxidoreductase, beta subunit: MRY16398_30980; assimilatory nitrate reductase catalytic subunit: MRY16398_31050; nitrate reductase gamma subunit: narI (MRY16398_30960).
2) Nitrite => Ammonia. Ammonia + 3 NAD+ + 2 H2O <=> Nitrite + 3 NADH + 3 H+ (R00787, EC 1.7.1.15, 1.7.1.4). Catalysed by nitrite reductase [NAD(P)H]: MRY16398_31060; nitrite reductase (NADH) large subunit: MRY16398_04200; nitrite reductase (NADH) small subunit: MRY16398_04190. Alternatively: Ammonia + 3 NADP+ + 2 H2O <=> Nitrite + 3 NADPH + 3 H+ (R00789, EC 1.7.1.4). Catalysed by nitrite reductase [NAD(P)H]: MRY16398_31060.

[Further reactions]
  Nitrogen => Ammonia. 16 ATP + Nitrogen + 8 Reduced ferredoxin + 8 H+ + 16 H2O <=> 16 Orthophosphate + 16 ADP + 8 Oxidized ferredoxin + 2 Ammonia + Hydrogen (R05185, EC 1.18.6.1). Catalysed by nitrogenase molybdenum-iron protein alpha chain: nifD (MRY16398_27890); nitrogenase iron protein NifH: nifH (MRY16398_27900); nitrogenase molybdenum-iron protein beta chain: nifK (MRY16398_27880).
  Nitrate => Nitrite. Nitrate + Hydroquinone <=> Nitrite + Quinone + H2O (R09497, EC 1.7.5.1). Catalysed by nitrate reductase / nitrite oxidoreductase, alpha subunit: MRY16398_30990; nitrate reductase / nitrite oxidoreductase, beta subunit: MRY16398_30980; nitrate reductase gamma subunit: narI.
  Ammonia => L-Glutamine. ATP + L-Glutamate + Ammonia <=> ADP + Orthophosphate + L-Glutamine (R00253, EC 6.3.1.2). Catalysed by glutamine synthetase: MRY16398_55990.
  L-Glutamate <=> Ammonia. L-Glutamate + NADP+ + H2O <=> 2-Oxoglutarate + Ammonia + NADPH + H+ (R00248, EC 1.4.1.13, 1.4.1.4). Catalysed by glutamate dehydrogenase (NADP+): MRY16398_22150; glutamate synthase (NADPH) large chain: MRY16398_05620; glutamate synthase (NADPH) small chain: MRY16398_05610.
  L-Glutamine => L-Glutamate. 2 L-Glutamate + NADP+ <=> L-Glutamine + 2-Oxoglutarate + NADPH + H+ (R00114, EC 1.4.1.13). Catalysed by glutamate synthase (NADPH) large chain: MRY16398_05620; glutamate synthase (NADPH) small chain: MRY16398_05610.
  CO2 => HCO3-. HCO3- + H+ <=> CO2 + H2O (R10092, EC 4.2.1.1). Catalysed by carbonic anhydrase: MRY16398_46620.
  Hydroxylamine => Ammonia. Ammonia + NAD+ + H2O <=> Hydroxylamine + NADH + H+ (R00143, EC 1.7.99.1). Catalysed by hydroxylamine reductase: hcp (MRY16398_38560).

[Other genes on the map]
  MRY16398_31000: nitrate transporter [K02575]
  MRY16398_31090: nitrate ABC transporter substrate-binding protein [K15576]
  MRY16398_31080: nitrate ABC transporter, permease protein [K15577]
  MRY16398_31070: nitrate ABC transporter ATP-binding protein [K15578; EC 7.3.2.4]

This pathway is Nitrogen metabolism - Phytobacter sp. MRY16-398.
KEGG pathway mety00910
Class: Metabolism > Energy metabolism

[Modules complete in this genome]
  Assimilatory nitrate reduction, nitrate => ammonia (M00531)
  Dissimilatory nitrate reduction, nitrate => ammonia (M00530)
  Nitrogen fixation, nitrogen => ammonia (M00175)
